Organism: Trifolium pratense
Source: MapMan bin assignment (PLAZA 5.0)

Genes assigned to this bin (1):
- TPR.G13746

MapMan bin: Lipid metabolism > fatty acid biosynthesis > citrate shuttle > ATP-dependent citrate lyase heterodimer > beta chain
Identifier: 5.1.1.2.2
Parent bin: Lipid metabolism > fatty acid biosynthesis > citrate shuttle > ATP-dependent citrate lyase heterodimer
